Glycolysis in Rothia mucilaginosa DY-18

Class: Carbohydrate degradation. Proteins placed by automatic annotation (unreviewed entries).

Sub-pathway: D-glyceraldehyde 3-phosphate and glycerone phosphate from D-glucose
Step 2 of 4: glucose-6-phosphate isomerase (EC 5.3.1.9). Genes: pgi (RMDY18_05930, D2NRZ9)
  alpha-D-glucose 6-phosphate = beta-D-fructose 6-phosphate [RHEA:11816]
Step 3 of 4: 6-phosphofructokinase (EC 2.7.1.11). Genes: pfkA (RMDY18_04230, D2NRH9)
  beta-D-fructose 6-phosphate + ATP = beta-D-fructose 1,6-bisphosphate + ADP + H(+) [RHEA:16109]
Step 4 of 4: fructose-bisphosphate aldolase (EC 4.1.2.13). Genes: RMDY18_00820 (D2NQI8)
  beta-D-fructose 1,6-bisphosphate = D-glyceraldehyde 3-phosphate + dihydroxyacetone phosphate [RHEA:14729]

Sub-pathway: D-glyceraldehyde 3-phosphate from glycerone phosphate
Step 1 of 1: triose-phosphate isomerase (EC 5.3.1.1). Genes: tpiA (RMDY18_11070, D2NTG3)
  D-glyceraldehyde 3-phosphate = dihydroxyacetone phosphate [RHEA:18585]

Sub-pathway: pyruvate from D-glyceraldehyde 3-phosphate
Step 2 of 5: phosphoglycerate kinase (EC 2.7.2.3). Genes: pgk (RMDY18_11140, D2NTH0)
  (2R)-3-phosphoglycerate + ATP = (2R)-3-phospho-glyceroyl phosphate + ADP [RHEA:14801]
Step 3 of 5: phosphoglycerate mutase (2,3-diphosphoglycerate-dependent) (EC 5.4.2.11); phosphoglycerate mutase (2,3-diphosphoglycerate-independent) (EC 5.4.2.12). Genes: gpmA (RMDY18_17340, D2NPJ8)
  (2R)-2-phosphoglycerate = (2R)-3-phosphoglycerate [RHEA:15901]
Step 4 of 5: phosphopyruvate hydratase (EC 4.2.1.11). Genes: eno (RMDY18_16380, D2NPA2)
  (2R)-2-phosphoglycerate = phosphoenolpyruvate + H2O [RHEA:10164]
Step 5 of 5: pyruvate kinase (EC 2.7.1.40). Genes: RMDY18_08360 (D2NSP2)
  pyruvate + ATP = phosphoenolpyruvate + ADP + H(+) [RHEA:18157]
